Organism: Candidatus Bathyarchaeum, genome GCA_020344315.1 (Other_Archaea); 22 of 67 orthologous groups of one pathway present.

- MiaB, tRNA A37 methylthiotransferase MiaB (COG0621; EC 2.8.4.3): JSW14_06870 (UCC58074.1, 431 aa)
- TsaC, tRNA A37 threonylcarbamoyladenosine synthetase subunit TsaC/SUA5/YrdC (COG0009; EC 2.7.7.87): JSW14_01375 (UCC58598.1, 206 aa)
- TsaD, tRNA A37 threonylcarbamoyltransferase TsaD (COG0533; EC 2.3.1.234): JSW14_05100 (UCC57755.1, 386 aa)
- Bud32, tRNA A37 threonylcarbamoyltransferase component Bud32 (COG3642): JSW14_05105 (UCC57756.1, 210 aa), JSW14_07680 (UCC58216.1, 571 aa)
- Pcc1, tRNA A37 threonylcarbamoyladenosine modification (KEOPS) complex,  Pcc1 subunit (COG2892): JSW14_04025 (UCC59070.1, 88 aa)
- Trm11, tRNA G10 N-methylase Trm11 (COG1041; EC 2.1.1.214): JSW14_04170 (UCC59096.1, 406 aa), JSW14_05625 (UCC57847.1, 345 aa)
- CCA1, tRNA nucleotidyltransferase (CCA-adding enzyme) (COG1746; EC 2.7.7.72): JSW14_05590 (UCC57840.1, 471 aa)
- Cgi121, tRNA threonylcarbamoyladenosine modification (KEOPS) complex,  Cgi121 subunit (COG1617): JSW14_01370 (UCC58597.1, 188 aa)
- Gcd14, tRNA A58 N-methylase Trm61 (COG2519; EC 2.1.1.220): JSW14_07650 (UCC58210.1, 261 aa)
- SEN2, tRNA splicing endonuclease subunit SEN34 (COG1676; EC 4.6.1.16): JSW14_01115 (UCC59119.1, 181 aa), JSW14_02595 (UCC58813.1, 188 aa)
- Tgt, Queuine/archaeosine tRNA-ribosyltransferase (COG0343; EC 2.4.2.29): JSW14_01975 (UCC58708.1, 540 aa)
- TiaS, tRNA(Ile2) C34 agmatinyltransferase TiaS (COG1571; EC 6.3.4.22): JSW14_02650 (UCC58822.1, 441 aa)
- TilS, tRNA(Ile)-lysidine synthase TilS/MesJ or tRNA-C32 2-thiocytidine synthase TtcA (COG0037; EC 6.3.4.19;EC 2.8.1.-): JSW14_07155 (UCC58121.1, 312 aa)
- Trm4, tRNA-C34 or C48 C5-methylase Trm4/Trm9 (COG0144; EC:2.1.1.229;EC 2.1.1.-): JSW14_04125 (UCC59089.1, 295 aa), JSW14_06560 (UCC58015.1, 466 aa)
- Trm5, tRNA-G37 N-methylase Trm5 (COG2520; EC 2.1.1.228): JSW14_03595 (UCC59160.1, 283 aa), JSW14_04280 (UCC57606.1, 355 aa)
- Trm7, tRNA-C32/G34 (ribose-2'-O)-methylase Trm7 (COG0293; EC 2.1.1.205): JSW14_05090 (UCC57753.1, 209 aa)
- TrmA, tRNA/tmRNA/rRNA uracil-C5-methylase, TrmA/RlmC/RlmD family (COG2265; EC 2.1.1.35;EC 2.1.1.189;EC 2.1.1.190): JSW14_05725 (UCC57865.1, 91 aa)
- CmoM, tRNA-U34 5-carboxymethoxyuridine methylase CmoM (COG2227; EC:2.1.1.-): JSW14_04415 (UCC57631.1, 241 aa)
- TrmR, tRNA 5-hydroxyU34 O-methylase TrmR/YrrM (COG4122; EC 2.1.1.-): JSW14_00090 (UCC58371.1, 203 aa)
- Trm1, tRNA-G26 N,N-dimethylase Trm1 (COG1867; EC 2.1.1.216): JSW14_02945 (UCC58872.1, 420 aa)
- TruD, tRNA(Glu) U13 pseudouridine synthase TruD (COG0585; EC 5.4.99.27): JSW14_03745 (UCC59021.1, 454 aa)
- Tyw1, Wyosine [tRNA(Phe)-imidazoG37] synthetase (COG0731; EC 4.1.3.44): JSW14_00180 (UCC59099.1, 307 aa)
Not found in this genome: DusA (COG0042), MiaA (COG0324), MiaE (COG4445), TsaB (COG1214), TsaE (COG0802), TcdA (COG1179), TrmB (COG0220), TrmD (COG0336), MnmA (COG0482), MnmC (COG4121), MnmE (COG0486), MnmG (COG0445), PcnB (COG0617), QueA (COG0809), QueC (COG0603), QueD (COG0720), QueE (COG0602), QueFC (COG0780), QueG (COG1600), Pus10 (COG1258), SelU (COG2603), SpoU (COG0566), TadA (COG0590), Tan1 (COG1818), RluF (COG1187), Thg1 (COG4021), TmcA (COG1444), TmcAL (COG1323), Trl1 (COG5324), TrmFO (COG1206), TrmJ (COG0565), Dcm (COG0270), CmoB (COG0500), TapT (COG1187), TrmK (COG2384), TrmL (COG0219), TrmN6 (COG4123), TrmO (COG1720), TrmY (COG1901), Trm10 (COG2419), Trm14 (COG0116), TruA (COG0101), TruB (COG0130), Tyw3 (COG1590),  (COG2117)

Pathway or system: tRNA modification.
